Protoporphyrin-IX biosynthesis in Mycolicibacterium chubuense NBB4

Class: Porphyrin-containing compound metabolism. Proteins placed by automatic annotation (unreviewed entries).

Sub-pathway: 5-aminolevulinate from L-glutamyl-tRNA(Glu)
Step 1 of 2: glutamyl-tRNA reductase (EC 1.2.1.70). Genes: hemA (Mycch_0619, I4BDT0)
  (S)-4-amino-5-oxopentanoate + tRNA(Glu) + NADP(+) = L-glutamyl-tRNA(Glu) + NADPH + H(+) [RHEA:12344]
Step 2 of 2: glutamate-1-semialdehyde 2,1-aminomutase (EC 5.4.3.8). Genes: hemL (Mycch_0635, I4BDU6)
  (S)-4-amino-5-oxopentanoate = 5-aminolevulinate [RHEA:14265]

Sub-pathway: coproporphyrinogen-III from 5-aminolevulinate
Step 1 of 4: porphobilinogen synthase (EC 4.2.1.24). Genes: Mycch_0622 (I4BDT3)
  2 5-aminolevulinate = porphobilinogen + 2 H2O + H(+) [RHEA:24064]
Step 2 of 4: hydroxymethylbilane synthase (EC 2.5.1.61). Genes: hemC (Mycch_0620, I4BDT1)
  4 porphobilinogen + H2O = hydroxymethylbilane + 4 NH4(+) [RHEA:13185]
Step 4 of 4: uroporphyrinogen decarboxylase (EC 4.1.1.37). Genes: hemE (Mycch_2180, I4BI56)
  uroporphyrinogen III + 4 H(+) = coproporphyrinogen III + 4 CO2 [RHEA:19865]
